9646 (GEMsforTrophicLevels): Serotonin and melatonin biosynthesis
Organism: Ailuropoda melanoleuca
18 reactions and 55 genes.

1. HMR_4537, EC 1.14.16.4
   O2 + tetrahydrobiopterin + tryptophan → 4alpha-hydroxytetrahydrobiopterin + 5-hydroxy-L-tryptophan  (cytosol)
   Genes: TPH2 or TPH1

2. HMR_4545, EC 4.1.1.28
   5-hydroxy-L-tryptophan + H+ → CO2 + serotonin  (cytosol)
   Genes: DDC
   Evidence: PMID 11513473

3. HMR_4546, EC 2.3.1.87
   acetyl-CoA + serotonin → CoA + H+ + N-acetyl-serotonin  (cytosol)
   Genes: AANAT

4. HMR_4547, EC 2.1.1.4
   N-acetyl-serotonin + SAM → H+ + melatonin + SAH  (cytosol)
   Genes: ASMT

5. HMR_4548, EC 1.14.14.1
   6-hydroxymelatonin + H+ ⇌ hydroxide + melatonin  (cytosol)
   Genes: LOC100472774 or LOC100473028 or CYP1B1
   Evidence: PMID 12044950

6. HMR_4552
   hydroxide + melatonin ⇌ melatonin radical  (cytosol)
   Evidence: PMID 12044950

7. HMR_4553
   cyclic-3-hydroxymelatonin + H2O ⇌ hydroxide + melatonin radical  (cytosol)
   Evidence: PMID 12044950

8. HMR_4550, EC 1.13.11.52
   melatonin + O2 → formyl-N-acetyl-5-methoxykynurenamine  (cytosol)
   Genes: IDO2 or IDO1
   Evidence: PMID 12044950

9. HMR_4551
   2 formyl-N-acetyl-5-methoxykynurenamine + H2O2 → CO2 + formate + H+ + 2 N-acetyl-5-methoxykynuramine  (cytosol)
   Evidence: PMID 12044950

10. HMR_4554
   6-hydroxy-1,2,3,4-tetrahydro-beta-carboline + H2O ⇌ formaldehyde + serotonin  (cytosol)
   Evidence: PMID 8891913

11. HMR_4557, EC 1.13.11.52
   O2 + serotonin → formyl-5-hydroxykynurenamine  (cytosol)
   Genes: IDO2 or IDO1

12. HMR_4558, EC 1.4.3.4
   H2O + O2 + serotonin → 5-hydroxyindoleacetaldehyde + H+ + H2O2 + NH3  (cytosol)
   Genes: MAOB or MAOA

13. HMR_4559, EC 1.2.1.3
   5-hydroxyindoleacetaldehyde + H2O + NAD+ → 5-hydroxyindoleacetate + 2 H+ + NADH  (cytosol)
   Genes: ALDH9A1 or ENSAMEG00000009317 or ALDH7A1 or ALDH2 or ALDH1B1 or ENSAMEG00000025961 or ENSAMEG00000030745
   Evidence: PMID 8155713, 8605195

14. HMR_4564, EC 2.1.1.4
   5-hydroxyindoleacetate + SAM → 5-methoxyindoleacetate + H+ + SAH  (cytosol)
   Genes: ASMT

15. HMR_4560, EC 1.2.3.1
   5-hydroxyindoleacetaldehyde + H2O + O2 → 5-hydroxyindoleacetate + H+ + H2O2  (cytosol)
   Genes: AOX1
   Evidence: PMID 11569919, 16143537

16. HMR_4561, EC 1.1.1.1
   5-hydroxyindoleacetaldehyde + H+ + NADPH ⇌ 5-hydroxytryptophol + NADP+  (cytosol)
   Genes: LOC100479522 or ADHFE1 or ADH5 or ADH4
   Evidence: PMID 10336614

17. HMR_4563, EC 2.1.1.6
   5-hydroxytryptophol + SAM → 5-methoxytryptophol + H+ + SAH  (cytosol)
   Genes: LRTOMT or COMT or LRRC51
   Evidence: PMID 7743212, 11821057

18. HMR_4549, EC 2.8.2.-
   6-hydroxymelatonin-sulfate + H+ ⇌ 6-hydroxymelatonin + sulfite  (cytosol)
   Genes: HS6ST2 or CHST4 or HS6ST1 or NDST1 or ENSAMEG00000005716 or ENSAMEG00000005725 or SULT1C2 or SULT4A1 or LOC100464640 or LOC100484094 or SULT1B1 or CHST9 or LOC100465545 or SULT1C4 or GAL3ST4 or CHST10 or HS2ST1 or NDST2 or CHST8 or UST or LOC100477677 or HS6ST3 or GAL3ST2 or CHST2 or LOC117800561 or CHST7 or GAL3ST3 or ENSAMEG00000030998

Genes: TPH2, TPH1, DDC, AANAT, ASMT, LOC100472774, LOC100473028, CYP1B1, HS6ST2, CHST4, HS6ST1, NDST1, ENSAMEG00000005716, ENSAMEG00000005725, SULT1C2, SULT4A1, LOC100464640, LOC100484094, SULT1B1, CHST9, LOC100465545, SULT1C4, GAL3ST4, CHST10, HS2ST1, NDST2, CHST8, UST, LOC100477677, HS6ST3, GAL3ST2, CHST2, LOC117800561, CHST7, GAL3ST3, ENSAMEG00000030998, IDO2, IDO1, MAOB, MAOA, ALDH9A1, ENSAMEG00000009317, ALDH7A1, ALDH2, ALDH1B1, ENSAMEG00000025961, ENSAMEG00000030745, AOX1, LOC100479522, ADHFE1, ADH5, ADH4, LRTOMT, COMT, LRRC51